One subsystem of EMBL GEMs Levilinea saccharolytica KIBI 1, a genome-scale metabolic model of Levilinea saccharolytica KIBI 1: 3 reactions and 1 gene.
The model file names no subsystems; reactions are grouped by the subsystem or pathway that their identifiers have in BiGG, VMH, KEGG or MetaCyc, so a group may be only a fragment of its pathway.

- ATP + Coenzyme A + Hexadecanoate (n-C16:0) -> AMP + Palmitoyl-CoA (n-C16:0CoA) + Diphosphate in the cytosol. Fatty acid  CoA ligase  hexadecanoate (EC 6.2.1.3), encoded by WP_062417981.1.
- ATP + Coenzyme A + Hexadecenoate (n-C16:1) -> AMP + Hexadecenoyl-CoA (n-C16:1CoA) + Diphosphate in the cytosol. Fatty acid  CoA ligase  hexadecenoate, encoded by WP_062417981.1.
- ATP + Coenzyme A + Octadecenoate (n-C18:1) -> AMP + Octadecenoyl-CoA (n-C18:1CoA) + Diphosphate in the cytosol. Fatty acid  CoA ligase  octadecenoate, encoded by WP_062417981.1.

Subsystem: Fatty acid activation